Organism: Trifolium pratense

Inferred computationally, by protein orthology, from the curated rice pathway; names of forms and residue numbers follow that pathway's proteins.

Steps (the source gives no order):

Step 1: isopentenyl-diphosphate delta-isomerase
IPPP => DMAPP
Takes place in: plastid stroma
Enzyme or catalyst: LOC123889768, isopentenyl-diphosphate delta-isomerase activity (EC 5.3.3.2)
Where:
  IPPP = isopentenyl diphosphate(3-)
  DMAPP = prenyl diphosphate
Follows, from another pathway: 1-hydroxy-2-methyl-2-(E)-butenyl 4-diphosphate+NAD(P)H+H+->delta3-isopentenyl-PP+NAD(P)++H2O

Step 2: a trans-polyisoprenyln-PP+delta3-isopentenyl-PP->a trans-polyisoprenyln-PP+diphosphate
a trans-polyisoprenyln-PP + IPPP => a trans-polyisoprenyln-PP + PPi
Takes place in: plastid stroma
Enzyme or catalyst: Tp57577_TGAC_v2_gene6839, transferase activity, transferring alkyl or aryl (other than methyl) groups (EC 2.5, 2.5.1)

Step 3: di-trans,poly-cis-decaprenylcistransferase
a cis,trans-polyisoprenyln-PP + IPPP => a cis,trans-polyisoprenyln-PP + PPi
Takes place in: plastid stroma
Enzyme or catalyst: Homologues of dehydrodolichyl diphosphate synthase (LOC_OS07G41680.1), transferase activity, transferring alkyl or aryl (other than methyl) groups (EC 2.5, 2.5.1)
Where:
  Homologues of dehydrodolichyl diphosphate synthase (LOC_OS07G41680.1) = any of Tp57577_TGAC_v2_gene18298, Tp57577_TGAC_v2_gene15545

Members (4): LOC123889768, Tp57577_TGAC_v2_gene15545, Tp57577_TGAC_v2_gene18298, Tp57577_TGAC_v2_gene6839

These steps make up the pathway: Polyisoprenoid biosynthesis
Plant Reactome R-TPR-1119367; GO: isoprenoid biosynthetic process (GO:0008299)

Parent pathway: Secondary metabolism